# Purine metabolism - Candidatus Malacoplasma girerdii
KEGG pathway mgj00230
Organism: Candidatus Malacoplasma girerdii (Prokaryotes > Bacteria > Mycoplasmatota > Malacoplasma)
Derived from the reference map by orthology, which does not show that the pathway is active here.
Only part of this genome's gene assignments is listed here.
Class: Metabolism > Nucleotide metabolism

## Guanine ribonucleotide biosynthesis, IMP => GDP,GTP (module M00050, partly present)
Step 1: IMP => Xanthosine 5'-phosphate. IMP + NAD+ + H2O <=> Xanthosine 5'-phosphate + NADH + H+ (R01130, EC 1.1.1.205). Catalysed by IMP dehydrogenase: guaB (MGM1_5380).
Step 2: Xanthosine 5'-phosphate => GMP. ATP + Xanthosine 5'-phosphate + Ammonia <=> AMP + Diphosphate + GMP (R01230, EC 6.3.5.2). Catalysed by GMP synthase (glutamine-hydrolysing): guaA (MGM1_5370). Alternatively: ATP + Xanthosine 5'-phosphate + L-Glutamine + H2O <=> AMP + Diphosphate + GMP + L-Glutamate (R01231, EC 6.3.5.2). Catalysed by GMP synthase (glutamine-hydrolysing): guaA.
Step 3: GMP <=> GDP. ATP + GMP <=> ADP + GDP (R00332, EC 2.7.4.8). Catalysed by guanylate kinase: gmk (MGM1_0660).
Step 4: GDP <=> GTP. Reaction R00330.

## Further reactions
* Inosine <=> Hypoxanthine. Inosine + Orthophosphate <=> Hypoxanthine + alpha-D-Ribose 1-phosphate (R01863, EC 2.4.2.1). Catalysed by purine-nucleoside phosphorylase: deoD (MGM1_5620).
* AMP <=> ADP. ATP + AMP <=> 2 ADP (R00127, EC 2.7.4.3). Catalysed by adenylate kinase: adk (MGM1_0910).
* Guanosine <=> Guanine. Guanosine + Orthophosphate <=> Guanine + alpha-D-Ribose 1-phosphate (R02147, EC 2.4.2.1). Catalysed by purine-nucleoside phosphorylase: deoD.
* D-Ribose 5-phosphate => 5-Phospho-alpha-D-ribose 1-diphosphate. ATP + D-Ribose 5-phosphate <=> AMP + 5-Phospho-alpha-D-ribose 1-diphosphate (R01049, EC 2.7.6.1). Catalysed by ribose-phosphate pyrophosphokinase: MGM1_3280.
* 1-(5'-Phosphoribosyl)-5-amino-4-imidazolecarboxamide <=> 5-Amino-4-imidazolecarboxyamide. 1-(5'-Phosphoribosyl)-5-amino-4-imidazolecarboxamide + Diphosphate <=> 5-Amino-4-imidazolecarboxyamide + 5-Phospho-alpha-D-ribose 1-diphosphate (R04378, EC 2.4.2.7). Catalysed by adenine phosphoribosyltransferase: apt (MGM1_4080).
* Hypoxanthine => IMP. IMP + Diphosphate <=> Hypoxanthine + 5-Phospho-alpha-D-ribose 1-diphosphate (R01132, EC 2.4.2.8). Catalysed by hypoxanthine phosphoribosyltransferase: hpt (MGM1_1190).
* Adenine <=> Deoxyadenosine. Deoxyadenosine + Orthophosphate <=> Adenine + 2-Deoxy-D-ribose 1-phosphate (R02557, EC 2.4.2.1). Catalysed by purine-nucleoside phosphorylase: deoD.
* dAMP <=> dADP. ATP + dAMP <=> ADP + dADP (R01547, EC 2.7.4.3). Catalysed by adenylate kinase: adk.
* Deoxyinosine <=> Hypoxanthine. Deoxyinosine + Orthophosphate <=> Hypoxanthine + 2-Deoxy-D-ribose 1-phosphate (R02748, EC 2.4.2.1). Catalysed by purine-nucleoside phosphorylase: deoD.
* AMP <=> Adenine. AMP + Diphosphate <=> Adenine + 5-Phospho-alpha-D-ribose 1-diphosphate (R00190, EC 2.4.2.7). Catalysed by adenine phosphoribosyltransferase: apt.
* Adenosine <=> Adenine. Adenosine + Orthophosphate <=> Adenine + alpha-D-Ribose 1-phosphate (R01561, EC 2.4.2.1). Catalysed by purine-nucleoside phosphorylase: deoD.
* Xanthine => Xanthosine 5'-phosphate. Xanthosine 5'-phosphate + Diphosphate <=> Xanthine + 5-Phospho-alpha-D-ribose 1-diphosphate (R02142, EC 2.4.2.8). Catalysed by hypoxanthine phosphoribosyltransferase: hpt.
* Xanthosine <=> Xanthine. Xanthosine + Orthophosphate <=> Xanthine + alpha-D-Ribose 1-phosphate (R02297, EC 2.4.2.1). Catalysed by purine-nucleoside phosphorylase: deoD.
* ATP => dATP. ATP + Formate <=> dATP + CO2 + H2O (R11634, EC 1.1.98.6). Catalysed by ribonucleoside-triphosphate reductase (formate): nrdD (MGM1_0510).
* Guanine => GMP. GMP + Diphosphate <=> Guanine + 5-Phospho-alpha-D-ribose 1-diphosphate (R01229, EC 2.4.2.8). Catalysed by hypoxanthine phosphoribosyltransferase: hpt.
* dGMP <=> dGDP. ATP + dGMP <=> ADP + dGDP (R02090, EC 2.7.4.8). Catalysed by guanylate kinase: gmk.
* dZMP => dZDP. dZMP + ATP <=> dZDP + ADP (R12852, EC 2.7.4.8). Catalysed by guanylate kinase: gmk.
* Deoxyguanosine <=> Guanine. Deoxyguanosine + Orthophosphate <=> Guanine + 2-Deoxy-D-ribose 1-phosphate (R01969, EC 2.4.2.1). Catalysed by purine-nucleoside phosphorylase: deoD.
* GTP => dGTP. GTP + Formate <=> dGTP + CO2 + H2O (R11633, EC 1.1.98.6). Catalysed by ribonucleoside-triphosphate reductase (formate): nrdD.
* 2',3'-Cyclic AMP => 3'-AMP. 2',3'-Cyclic AMP + H2O <=> 3'-AMP (R03537, EC 3.1.4.16). Catalysed by 2',3'-cyclic-nucleotide 2'-phosphodiesterase: MGM1_4880.
* 2',3'-Cyclic GMP => Guanosine 3'-phosphate. 2',3'-Cyclic GMP + H2O <=> Guanosine 3'-phosphate (R05135, EC 3.1.4.16). Catalysed by 2',3'-cyclic-nucleotide 2'-phosphodiesterase: MGM1_4880.

## Modules complete in this genome
* PRPP biosynthesis, ribose-5P => PRPP (M00005)
